S-adenosylmethioninamine biosynthesis in Caenorhabditis remanei

Class: Amine and polyamine biosynthesis. Proteins placed by automatic annotation (unreviewed entries).

Sub-pathway: S-adenosylmethioninamine from S-adenosyl-L-methionine
Step 1 of 1: adenosylmethionine decarboxylase (EC 4.1.1.50). Genes: Cre-smd-1 (CRE_28602, E3LLT5), FL82_04606 (A0A261AI60)
  S-adenosyl-L-methionine + H(+) = S-adenosyl 3-(methylsulfanyl)propylamine + CO2 [RHEA:15981]
